Pathway: Folate transport and metabolism - Roseivivax sp. THAF197b
KEGG pathway rot04981
Organism: Roseivivax sp. THAF197b (Prokaryotes > Bacteria > Alphaproteobacteria > Roseivivax)
Derived from the reference map by orthology, which does not show that the pathway is active here.
Class: Organismal Systems > Digestive system

[Genes]
FIV09_05675: putative 5-formyltetrahydrofolate cyclo-ligase [K01934; EC 6.3.3.2]
glyA1 (FIV09_03005): Serine hydroxymethyltransferase 1 [K00600; EC 2.1.2.1]
yitJ (FIV09_11060): Bifunctional homocysteine S-methyltransferase/5,10-methylenetetrahydrofolate reductase [K00548; EC 2.1.1.13]
acsE (FIV09_11325): 5-methyltetrahydrofolate:corrinoid/iron-sulfur protein co-methyltransferase [K00548; EC 2.1.1.13]
